A KEGG organism pathway
Organism: Pseudomonas mosselii (Prokaryotes > Bacteria > other Gammaproteobacteria > Pseudomonas)
The steps and any description are KEGG's general ones. This genome's genes are matched to them by orthology.
Only part of this genome's gene assignments is listed here.

## Reaction sequence 1 (genes listed for only part of it)
1) D-Fructose 6-phosphate <=> D-Mannose 6-phosphate. D-Mannose 6-phosphate <=> D-Fructose 6-phosphate (R00772, EC 5.3.1.8). Catalysed by mannose-1-phosphate guanylyltransferase / mannose-6-phosphate isomerase: CLJ08_08435, CLJ08_21585.
2) D-Mannose 6-phosphate <=> D-Mannose 1-phosphate. Reaction R01818.
3) D-Mannose 1-phosphate => GDP-mannose. GTP + D-Mannose 1-phosphate <=> Diphosphate + GDP-mannose (R00885, EC 2.7.7.13). Catalysed by mannose-1-phosphate guanylyltransferase / mannose-6-phosphate isomerase: CLJ08_08435, CLJ08_21585.

## Further reactions
D-Fructose 1,6-bisphosphate <=> D-Glyceraldehyde 3-phosphate. D-Fructose 1,6-bisphosphate <=> Glycerone phosphate + D-Glyceraldehyde 3-phosphate (R01068, EC 4.1.2.13). Catalysed by fructose-bisphosphate aldolase, class II: fba (CLJ08_10365).
D-Fructose 1-phosphate <=> Glycerone phosphate + D-Glyceraldehyde (R02568, EC 4.1.2.13). Catalysed by fructose-bisphosphate aldolase, class II: fba.
D-Fructose 1-phosphate => D-Fructose 1,6-bisphosphate. ATP + D-Fructose 1-phosphate <=> ADP + D-Fructose 1,6-bisphosphate (R13203, EC 2.7.1.56). Catalysed by 1-phosphofructokinase: pfkB (CLJ08_17290).
D-Fructose => D-Fructose 1-phosphate. Protein N(pi)-phospho-L-histidine + D-Fructose <=> Protein histidine + D-Fructose 1-phosphate (R03232, EC 2.7.1.202). Catalysed by fructose PTS system EIIBC or EIIC component: CLJ08_17295.
GDP-D-mannuronate => (beta-D-Mannuronate)n. GDP-D-mannuronate + (beta-D-Mannuronate)n <=> (beta-D-Mannuronate)n + GDP (R08692, EC 2.4.1.33). Catalysed by mannuronan synthase: CLJ08_08385.
(beta-D-Mannuronate)n <=> (Alginate)n (R08693, EC 5.1.3.37). Catalysed by mannuronan 5-epimerase: CLJ08_08405, CLJ08_22875.

This pathway is Fructose and mannose metabolism - Pseudomonas mosselii.
KEGG pathway pmol00051
Class: Metabolism > Carbohydrate metabolism

## Modules complete in this genome
GDP-Man biosynthesis, Fru-6P => GDP-Man (M01000)
